Aspartate biosynthesis I

Organism: Cucumis melo
Source: Plant Reactome R-CML-1119281; GO: L-aspartate biosynthetic process (GO:0006532)

Inferred computationally, by protein orthology, from the curated rice pathway; names of forms and residue numbers follow that pathway's proteins.

Part of: Amino acid biosynthesis

Steps:

Step 1. Aspartate aminotransferase
Equation: L-Glu + OA -> L-Asp + 2OG
Takes place in: cytosol
Catalysed by: aspartate transaminase, L-aspartate:2-oxoglutarate transaminase activity (EC 2.6.1.1)
Where:
  L-Glu = L-glutamate(1-)
  OA = oxaloacetate(2-)
  L-Asp = L-aspartate(1-)
  2OG = 2-oxoglutarate(2-)
  aspartate transaminase = any of LOC103501468, MELO3C011284.2, LOC103503710, MELO3C017998.2
Follows, from another pathway: Asparaginase (in Asparagine degradation I)
Leads on, in another pathway, to: Formation of L-Asn catalyzed by asparagine synthase (in Asparagine biosynthesis)

Members (4): LOC103501468, LOC103503710, MELO3C011284.2, MELO3C017998.2